A KEGG organism pathway
Organism: Halomicrobium mukohataei (Prokaryotes > Archaea > Methanobacteriota > Halomicrobium)
The steps and any description are KEGG's general ones. This genome's genes are matched to them by orthology.

Genes
  Hmuk_1769: anthranilate synthase component I [K01657; EC 4.1.3.27]
  Hmuk_2930: para-aminobenzoate synthase component I [K01657; EC 4.1.3.27]
  Hmuk_1768: glutamine amidotransferase of anthranilate synthase [K01658; EC 4.1.3.27]
  Hmuk_2929: glutamine amidotransferase of anthranilate synthase [K01658; EC 4.1.3.27]
  Hmuk_3395: extracellular solute-binding protein family 1 [K02055]
  Hmuk_3396: binding-protein-dependent transport systems inner membrane component [K02053]
  Hmuk_3397: binding-protein-dependent transport systems inner membrane component [K02053]
  Hmuk_3398: ABC transporter related [K02052]
  Hmuk_2526: branched chain amino acid ABC transporter branched chain amino acid-binding protein [K01999]
  Hmuk_2529: inner-membrane translocator [K01997]
  Hmuk_2530: inner-membrane translocator [K01998]
  Hmuk_2527: ABC transporter related [K01995]
  Hmuk_2528: ABC transporter related [K01996]
  Hmuk_2236: AMP-dependent synthetase and ligase [K01897; EC 6.2.1.3]
  Hmuk_0116: extracellular solute-binding protein family 5 [K02035]
  Hmuk_1598: extracellular solute-binding protein family 5 [K02035]
  Hmuk_1189: extracellular solute-binding protein family 5 [K02035]
  Hmuk_0217: extracellular solute-binding protein family 5 [K02035]
  Hmuk_0050: extracellular solute-binding protein family 5 [K02035]
  Hmuk_0216: binding-protein-dependent transport systems inner membrane component [K02033]
  Hmuk_0049: binding-protein-dependent transport systems inner membrane component [K02033]
  Hmuk_0540: binding-protein-dependent transport systems inner membrane component [K02033]
  Hmuk_0115: binding-protein-dependent transport systems inner membrane component [K02033]
  Hmuk_1597: binding-protein-dependent transport systems inner membrane component [K02033]
  Hmuk_1190: binding-protein-dependent transport systems inner membrane component [K02033]
  Hmuk_0539: binding-protein-dependent transport systems inner membrane component [K02034]
  Hmuk_0114: binding-protein-dependent transport systems inner membrane component [K02034]
  Hmuk_1191: binding-protein-dependent transport systems inner membrane component [K02034]
  Hmuk_0048: binding-protein-dependent transport systems inner membrane component [K02034]
  Hmuk_0215: binding-protein-dependent transport systems inner membrane component [K02034]
  Hmuk_1596: binding-protein-dependent transport systems inner membrane component [K02034]
  Hmuk_0047: oligopeptide/dipeptide ABC transporter, ATPase subunit [K02031]
  Hmuk_0538: oligopeptide/dipeptide ABC transporter, ATPase subunit [K02031]
  Hmuk_0113: oligopeptide/dipeptide ABC transporter, ATPase subunit [K02031]
  Hmuk_1595: oligopeptide/dipeptide ABC transporter, ATPase subunit [K02031]
  Hmuk_1192: oligopeptide/dipeptide ABC transporter, ATPase subunit [K02031]
  Hmuk_0218: oligopeptide/dipeptide ABC transporter, ATPase subunit [K02031]
  Hmuk_0537: oligopeptide/dipeptide ABC transporter, ATPase subunit [K02032]
  Hmuk_2844: peptidase S8 and S53 subtilisin kexin sedolisin [K14645; EC 3.4.21.-]
  Hmuk_2735: peptidase S8 and S53 subtilisin kexin sedolisin [K14645; EC 3.4.21.-]
  Hmuk_1851: preprotein translocase, SecY subunit [K03076]
  Hmuk_1229: signal recognition particle-docking protein FtsY [K03110]
  Hmuk_1226: GTP-binding signal recognition particle SRP54 G-domain protein [K03106; EC 3.6.5.4]

Name of this pathway: Quorum sensing - Halomicrobium mukohataei
KEGG pathway hmu02024
Class: Cellular Processes > Cellular community - prokaryotes

Quorum sensing (QS) is a regulatory system that allows bacteria to share information about cell density and adjust gene expression accordingly. All QS bacteria produce and release chemical signal molecules called autoinducers (AIs) that increase in concentration as a function of cell density. The most commonly studied AIs belong to one of the following three categories: acylated homoserine lactones, also referred to as AI-1, used by Gram-negative bacteria; peptide signals, used by Gram-positive bacteria; and AI-2, used by both Gram-negative and Gram-positive bacteria. QS can be divided into at least 4 steps: production of AIs by the bacterial cell; release of AIs, either actively or passively, into the surrounding environment; recognition of AIs by specific receptors; and leading to changes in gene regulation once they exceed a threshold concentration. The processes controlled by QS include virulence, competence, conjugation, antibiotic production, motility, sporulation, and biofilm formation.
